Protein homeostasis > ubiquitin-proteasome system > membrane-associated protein degradation > ER-associated protein degradation (ERAD) > HRD1 E3 ubiquitin ligase complex > associated plant-specific component PAWH
Gossypium hirsutum, MapMan bin assignment (PLAZA 5.0)

Identifier: 19.2.4.2.1.6
Parent bin: Protein homeostasis > ubiquitin-proteasome system > membrane-associated protein degradation > ER-associated protein degradation (ERAD) > HRD1 E3 ubiquitin ligase complex

Genes assigned to this bin (4):
- Gohir.A11G027200
- Gohir.A12G215600
- Gohir.D11G026400
- Gohir.D12G218200
